Organism: Homo sapiens

Components:
1. ADCY9 (Adenylate cyclase type 9, UniProt O60503)
2. TGFA (Protransforming growth factor alpha, UniProt P01135)
3. PIANP (PILR alpha-associated neural protein, UniProt Q8IYJ0)
4. SPPL2A (Signal peptide peptidase-like 2A, UniProt Q8TCT8)
5. FLRT3 (Leucine-rich repeat transmembrane protein FLRT3, UniProt Q9NZU0)

hu.MAP: huMAP3_11691.1
Evidence: machine learning method evidence used in automatic assertion (ECO:0008004)

Complex: Predicted complex ADCY9-FLRT3-PIANP-SPPL2A and others
Complex Portal accession: CPX-14634